PHAs Metabolism in Streptomyces oceani SCSIO 02100
Subsystem of EMBL GEMs Streptomyces oceani SCSIO 02100, a genome-scale metabolic model of Streptomyces oceani SCSIO 02100. It holds 8 reactions and 1 gene.
The model file names no subsystems; reactions are grouped by the subsystem or pathway that their identifiers have in BiGG, VMH, KEGG or MetaCyc, so a group may be only a fragment of its pathway.

reaction | equation | compartment | EC | gene rule | PMID
3HAACOAT120: 3 Hydroxyacyl ACPCoA Transacylase | (R)-3-Hydroxydodecanoyl-[acyl-carrier protein] + Coenzyme A ⇌ Acyl carrier protein + (R)-3-Hydroxydodecanoyl-CoA | cytosol | - | - | -
3HAACOAT140: 3 Hydroxyacyl ACPCoA Transacylase | (R)-3-Hydroxytetradecanoyl-[acyl-carrier protein] + Coenzyme A ⇌ Acyl carrier protein + (R)-3-hydroxytetradecanoyl-coa | cytosol | - | - | -
3HAACOAT60: 3 Hydroxyacyl ACPCoA Transacylase | (R)-3-Hydroxyhexanoyl-[acyl-carrier protein] + Coenzyme A ⇌ Acyl carrier protein + (R)-Hydroxyhexanoyl-CoA | cytosol | - | - | -
3HAACOAT80: 3 Hydroxyacyl ACPCoA Transacylase | (R)-3-Hydroxyoctanoyl-[acyl-carrier protein] + Coenzyme A ⇌ Acyl carrier protein + (R)-Hydroxyoctanoyl-CoA | cytosol | - | - | -
RHACOAR80: 3R  3 Hydroxyacyl CoANADP oxidoreductase | 3-Oxooctanoyl-CoA + H+ + Nicotinamide adenine dinucleotide phosphate - reduced ⇌ Nicotinamide adenine dinucleotide phosphate + (R)-Hydroxyoctanoyl-CoA | cytosol | 1.1.1.36 | WP_079166139.1 | -
RHACOAR60: 3R  3 Hydroxyacyl CoANADP oxidoreductase | 3-Oxohexanoyl-CoA + H+ + Nicotinamide adenine dinucleotide phosphate - reduced ⇌ Nicotinamide adenine dinucleotide phosphate + (R)-Hydroxyhexanoyl-CoA | cytosol | 1.1.1.36 | WP_079166139.1 | -
RHACOAR140: 3R  3 Hydroxyacyl CoANADP oxidoreductase | 3-Oxotetradecanoyl-CoA + H+ + Nicotinamide adenine dinucleotide phosphate - reduced ⇌ Nicotinamide adenine dinucleotide phosphate + (R)-3-hydroxytetradecanoyl-coa | cytosol | 1.1.1.36 | WP_079166139.1 | -
RHACOAR120: R  Hydroxyacyl CoANADP oxidoreductase | 3-Oxododecanoyl-CoA + H+ + Nicotinamide adenine dinucleotide phosphate - reduced ⇌ Nicotinamide adenine dinucleotide phosphate + (R)-3-Hydroxydodecanoyl-CoA | cytosol | - | WP_079166139.1 | -